DNA replication - Trichoplax adhaerens (placozoan)
KEGG pathway tad03030
Organism: Trichoplax adhaerens (placozoan) (Eukaryotes > Animals > other Eumetazoa > Placozoans)
Projected from a reference pathway through KEGG orthologs, so not all of it need apply to this organism.
Class: Genetic Information Processing > Replication and repair

[Genes]
* TRIADDRAFT_28584: hypothetical protein [K03469; EC 3.1.26.4]
* TRIADDRAFT_50671: hypothetical protein [K07466]
* TRIADDRAFT_50695: hypothetical protein [K04802]
* TRIADDRAFT_24563: hypothetical protein [K04799; EC 3.1.-.-]
* TRIADDRAFT_34086: hypothetical protein [K10747; EC 6.5.1.1, 6.5.1.6, 6.5.1.7]
* TRIADDRAFT_49541: hypothetical protein [K02320; EC 2.7.7.7]
* TRIADDRAFT_57222: hypothetical protein [K02321]
* TRIADDRAFT_26575: hypothetical protein [K02684; EC 2.7.7.102]
* TRIADDRAFT_57927: hypothetical protein [K02685]
* TRIADDRAFT_18979: hypothetical protein [K02327; EC 2.7.7.7]
* TRIADDRAFT_52972: hypothetical protein [K02328]
* TRIADDRAFT_52194: hypothetical protein [K03504]
* TRIADDRAFT_30078: hypothetical protein [K02324; EC 2.7.7.7]
* TRIADDRAFT_27613: hypothetical protein [K02325; EC 2.7.7.7]
* TRIADDRAFT_56174: hypothetical protein [K03506; EC 2.7.7.7]
* TRIADDRAFT_63837: hypothetical protein [K02540; EC 5.6.2.3]
* TRIADDRAFT_50536: hypothetical protein [K02541; EC 5.6.2.3]
* TRIADDRAFT_35366: hypothetical protein [K02212; EC 5.6.2.3]
* TRIADDRAFT_50365: hypothetical protein [K02209; EC 5.6.2.3]
* TRIADDRAFT_31010: hypothetical protein [K02542; EC 5.6.2.3]
* TRIADDRAFT_62527: hypothetical protein [K02542; EC 5.6.2.3]
* TRIADDRAFT_19118: hypothetical protein [K02210; EC 5.6.2.3]
* TRIADDRAFT_32825: hypothetical protein [K10739]
* TRIADDRAFT_27705: hypothetical protein [K10754]
* TRIADDRAFT_28707: hypothetical protein [K10755]
* TRIADDRAFT_50137: hypothetical protein [K10755]
* TRIADDRAFT_26016: hypothetical protein [K10756]
* TRIADDRAFT_51212: hypothetical protein [K10743; EC 3.1.26.4]
* TRIADDRAFT_60250: hypothetical protein [K10744]
* TRIADDRAFT_57135: hypothetical protein [K10745]
